Organism: Rattus norvegicus (translated from human by orthology)

Regulation collected from pathway and interaction resources:
- A6HC66 regulates transcription of [this gene product] [HTRIdb; PMID 19828020]

Target: Tm2d3
Identifier: A0A8I6ACD9